Metabolism and regulation

Organism: Oryza sativa Indica Group
Source: Plant Reactome R-OSI-2744345; GO: metabolic process (GO:0008152)

Inferred computationally, by protein orthology, from the curated rice pathway; names of forms and residue numbers follow that pathway's proteins.

Sub-pathways:
- Generation of precursor metabolites and energy
- Amino acid metabolism
- Amine and polyamine biosynthesis
- Carbohydrate metabolism
- Cofactor biosyntheses
- Detoxification
- Hormone signaling, transport, and metabolism
- Secondary metabolism
- Fatty acid and lipid metabolism
- Inorganic nutrients metabolism
- Nucleotide metabolism
- Photorespiration

Participating genes (sub-pathways included) (1094): ACO1, ADHIII, ANS1, AOC, APX1, ARF23, ASA1, B0616E02-H0507E05.7, BADH2, BGIOSGA000001, BGIOSGA000026, BGIOSGA000035, BGIOSGA000047, BGIOSGA000075, BGIOSGA000114, BGIOSGA000142, BGIOSGA000165, BGIOSGA000200, BGIOSGA000201, BGIOSGA000202, BGIOSGA000207, BGIOSGA000239, BGIOSGA000301, BGIOSGA000438, BGIOSGA000451, BGIOSGA000598, BGIOSGA000624, BGIOSGA000638, BGIOSGA000639, BGIOSGA000642, BGIOSGA000655, BGIOSGA000668, BGIOSGA000698, BGIOSGA000699, BGIOSGA000765, BGIOSGA000783, BGIOSGA000791, BGIOSGA000812, BGIOSGA000817, BGIOSGA000826, BGIOSGA000839, BGIOSGA000861, BGIOSGA000900, BGIOSGA000911, BGIOSGA000916, BGIOSGA000921, BGIOSGA000980, BGIOSGA001011, BGIOSGA001013, BGIOSGA001046, BGIOSGA001060, BGIOSGA001077, BGIOSGA001088, BGIOSGA001151, BGIOSGA001391, BGIOSGA001611, BGIOSGA001689, BGIOSGA001725, BGIOSGA001752, BGIOSGA001769, BGIOSGA001859, BGIOSGA001899, BGIOSGA001977, BGIOSGA002091, BGIOSGA002109, BGIOSGA002161, BGIOSGA002172, BGIOSGA002207, BGIOSGA002212, BGIOSGA002291, BGIOSGA002302, BGIOSGA002304, BGIOSGA002327, BGIOSGA002345, BGIOSGA002347, BGIOSGA002387, BGIOSGA002548, BGIOSGA002551, BGIOSGA002552, BGIOSGA002561, BGIOSGA002576, BGIOSGA002587, BGIOSGA002613, BGIOSGA002627, BGIOSGA002640, BGIOSGA002655, BGIOSGA002696, BGIOSGA002720, BGIOSGA002875, BGIOSGA002876, BGIOSGA002877, BGIOSGA002898, BGIOSGA002924, BGIOSGA002927, BGIOSGA002939, BGIOSGA002950, BGIOSGA002981, BGIOSGA003050, BGIOSGA003067, BGIOSGA003078, BGIOSGA003122, BGIOSGA003134, BGIOSGA003249, BGIOSGA003309, BGIOSGA003395, BGIOSGA003552, BGIOSGA003803, BGIOSGA003829, BGIOSGA004027, BGIOSGA004052, BGIOSGA004082, BGIOSGA004085, BGIOSGA004096, BGIOSGA004101, BGIOSGA004108, BGIOSGA004125, BGIOSGA004212, BGIOSGA004246, BGIOSGA004256, BGIOSGA004276, BGIOSGA004282, BGIOSGA004292, BGIOSGA004334, BGIOSGA004352, BGIOSGA004374, BGIOSGA004401, BGIOSGA004407, BGIOSGA004522, BGIOSGA004619, BGIOSGA004631, BGIOSGA004650, BGIOSGA004692, BGIOSGA004775, BGIOSGA004789, BGIOSGA004814, BGIOSGA004829, BGIOSGA004889, BGIOSGA004947, BGIOSGA005099, BGIOSGA005137, BGIOSGA005300, BGIOSGA005351, BGIOSGA005360, BGIOSGA005531, BGIOSGA005631, BGIOSGA005632, BGIOSGA005635, BGIOSGA005663, BGIOSGA005685, BGIOSGA005697, BGIOSGA005733, BGIOSGA005760, BGIOSGA005767, BGIOSGA005795, BGIOSGA005817, BGIOSGA005843, BGIOSGA005910, BGIOSGA005914, BGIOSGA005930, BGIOSGA005931, BGIOSGA005999, BGIOSGA006000, BGIOSGA006089, BGIOSGA006093, BGIOSGA006117, BGIOSGA006128, BGIOSGA006136, BGIOSGA006175, BGIOSGA006207, BGIOSGA006213, BGIOSGA006225, BGIOSGA006239, BGIOSGA006275, BGIOSGA006344, BGIOSGA006507, BGIOSGA006554, BGIOSGA006555, BGIOSGA006560, BGIOSGA006606, BGIOSGA006694, BGIOSGA006700, BGIOSGA006796, BGIOSGA006827, BGIOSGA006838, BGIOSGA006854, BGIOSGA006874, BGIOSGA006900, BGIOSGA006902, BGIOSGA006905, BGIOSGA006951, BGIOSGA006958, BGIOSGA006961, BGIOSGA006982, BGIOSGA007019, BGIOSGA007030, BGIOSGA007152, BGIOSGA007189, BGIOSGA007203, BGIOSGA007208, BGIOSGA007277, BGIOSGA007314, BGIOSGA007337, BGIOSGA007345, BGIOSGA007352, BGIOSGA007401, BGIOSGA007413, BGIOSGA007475, BGIOSGA007514, BGIOSGA007538, BGIOSGA007539, BGIOSGA007558, BGIOSGA007614, BGIOSGA007622, BGIOSGA007623, BGIOSGA007628, BGIOSGA007637, BGIOSGA007638, BGIOSGA007641, BGIOSGA007680, BGIOSGA007750, BGIOSGA007852, BGIOSGA007921, BGIOSGA007953, BGIOSGA008025, BGIOSGA008027, BGIOSGA008092, BGIOSGA008108, BGIOSGA008165, BGIOSGA008236, BGIOSGA008288, BGIOSGA008343, BGIOSGA008359, BGIOSGA008362, BGIOSGA008385, BGIOSGA008429, BGIOSGA008467, BGIOSGA008468, BGIOSGA008489, BGIOSGA008496, BGIOSGA008564, BGIOSGA008596, BGIOSGA008609, BGIOSGA008643, BGIOSGA008680, BGIOSGA008691, BGIOSGA008735, BGIOSGA008749, BGIOSGA008765, BGIOSGA008829, BGIOSGA008844, BGIOSGA008865, BGIOSGA008877, BGIOSGA008878, BGIOSGA008886, BGIOSGA008894, BGIOSGA008915, BGIOSGA008928, BGIOSGA008952, BGIOSGA008953, BGIOSGA008969, BGIOSGA009042, BGIOSGA009047, BGIOSGA009055, BGIOSGA009079, BGIOSGA009088, BGIOSGA009104, BGIOSGA009105, BGIOSGA009181, BGIOSGA009184, BGIOSGA009209, BGIOSGA009237, BGIOSGA009243, BGIOSGA009246, BGIOSGA009272, BGIOSGA009348, BGIOSGA009350, BGIOSGA009360, BGIOSGA009376, BGIOSGA009392, BGIOSGA009538, BGIOSGA009626, BGIOSGA009639, BGIOSGA009640, BGIOSGA009642, BGIOSGA009667, BGIOSGA009672, BGIOSGA009714, BGIOSGA009804, BGIOSGA009834, BGIOSGA009847, BGIOSGA009855, BGIOSGA009868, BGIOSGA009886, BGIOSGA009914, BGIOSGA009926, BGIOSGA010092, BGIOSGA010094, BGIOSGA010095, BGIOSGA010154, BGIOSGA010196, BGIOSGA010238, BGIOSGA010254, BGIOSGA010277, BGIOSGA010291, BGIOSGA010303, BGIOSGA010406, BGIOSGA010464, BGIOSGA010486, BGIOSGA010559, BGIOSGA010570, BGIOSGA010585, BGIOSGA010770, BGIOSGA010778, BGIOSGA010779, BGIOSGA010844, BGIOSGA010850, BGIOSGA010884, BGIOSGA010942, BGIOSGA010945, BGIOSGA010966, BGIOSGA011032, BGIOSGA011034, BGIOSGA011056, BGIOSGA011057, BGIOSGA011058, BGIOSGA011088, BGIOSGA011089, BGIOSGA011098, BGIOSGA011194, BGIOSGA011196, BGIOSGA011282, BGIOSGA011293, BGIOSGA011306, BGIOSGA011314, BGIOSGA011381, BGIOSGA011436, BGIOSGA011492, BGIOSGA011510, BGIOSGA011546, BGIOSGA011568, BGIOSGA011572, BGIOSGA011586, BGIOSGA011593, BGIOSGA011611, BGIOSGA011634, BGIOSGA011640, BGIOSGA011652, BGIOSGA011710, BGIOSGA011720, BGIOSGA011727, BGIOSGA011729, BGIOSGA011768, BGIOSGA011770, BGIOSGA011781, BGIOSGA011803, BGIOSGA011848, BGIOSGA011868, BGIOSGA011925, BGIOSGA011944, BGIOSGA011980, BGIOSGA011996, BGIOSGA011998, BGIOSGA012000, BGIOSGA012004, BGIOSGA012042, BGIOSGA012067, BGIOSGA012137, BGIOSGA012177, BGIOSGA012193, BGIOSGA012223, BGIOSGA012324, BGIOSGA012337, BGIOSGA012338, BGIOSGA012374, BGIOSGA012375, BGIOSGA012434, BGIOSGA012461, BGIOSGA012466, BGIOSGA012535, BGIOSGA012546, BGIOSGA012571, BGIOSGA012617, BGIOSGA012652, BGIOSGA012657, BGIOSGA012784, BGIOSGA012790, BGIOSGA012793, BGIOSGA012883, BGIOSGA012897, BGIOSGA012914, BGIOSGA012924, BGIOSGA012944, BGIOSGA013029, BGIOSGA013214, BGIOSGA013291, BGIOSGA013421, BGIOSGA013429, BGIOSGA013440, BGIOSGA013443, BGIOSGA013468, BGIOSGA013470, BGIOSGA013524, BGIOSGA013592, BGIOSGA013607, BGIOSGA013621, BGIOSGA013652, BGIOSGA013659, BGIOSGA013663, BGIOSGA013665, BGIOSGA013672, BGIOSGA013683, BGIOSGA013765, BGIOSGA013766, BGIOSGA013797, BGIOSGA013849, BGIOSGA013857, BGIOSGA013878, BGIOSGA013895, BGIOSGA013925, BGIOSGA013949, BGIOSGA013959, BGIOSGA014036, BGIOSGA014119, BGIOSGA014129, BGIOSGA014130, BGIOSGA014158, BGIOSGA014166, BGIOSGA014179, BGIOSGA014182, BGIOSGA014224, BGIOSGA014251, BGIOSGA014259, BGIOSGA014316, BGIOSGA014511, BGIOSGA014516, BGIOSGA014560, BGIOSGA014599, BGIOSGA014605, BGIOSGA014617, BGIOSGA014628, BGIOSGA014634, BGIOSGA014703, BGIOSGA014705, BGIOSGA014711, BGIOSGA014797, BGIOSGA014873, BGIOSGA014941, BGIOSGA014945, BGIOSGA015185, BGIOSGA015187, BGIOSGA015219, BGIOSGA015346, BGIOSGA015474, BGIOSGA015483, BGIOSGA015502, BGIOSGA015504, BGIOSGA015604, BGIOSGA015661, BGIOSGA015713, BGIOSGA015743, BGIOSGA015751, BGIOSGA015766, BGIOSGA015794, BGIOSGA015795, BGIOSGA015875, BGIOSGA015886, BGIOSGA015962, BGIOSGA015983, BGIOSGA015995, BGIOSGA016013, BGIOSGA016030, BGIOSGA016111, BGIOSGA016278, BGIOSGA016279, BGIOSGA016340, BGIOSGA016359, BGIOSGA016467, BGIOSGA016491, BGIOSGA016495, BGIOSGA016502, BGIOSGA016514, BGIOSGA016539, BGIOSGA016551, BGIOSGA016558, BGIOSGA016580, BGIOSGA016636, BGIOSGA016698, BGIOSGA016775, BGIOSGA016831, BGIOSGA016885, BGIOSGA016886, BGIOSGA016904, BGIOSGA016934, BGIOSGA016941, BGIOSGA016963, BGIOSGA016994, BGIOSGA017063, BGIOSGA017085, BGIOSGA017096, BGIOSGA017097, BGIOSGA017098, BGIOSGA017115, BGIOSGA017134, BGIOSGA017137, BGIOSGA017166, BGIOSGA017254, BGIOSGA017260, BGIOSGA017292, BGIOSGA017365, BGIOSGA017373, BGIOSGA017374, BGIOSGA017453, BGIOSGA017490, BGIOSGA017503, BGIOSGA017515, BGIOSGA017519, BGIOSGA017570, BGIOSGA017578, BGIOSGA017625, BGIOSGA017659, BGIOSGA017663, BGIOSGA017671, BGIOSGA017689, BGIOSGA017692, BGIOSGA017706, BGIOSGA017721, BGIOSGA017742, BGIOSGA017849, BGIOSGA017874, BGIOSGA017915, BGIOSGA017932, BGIOSGA018007, BGIOSGA018017, BGIOSGA018065, BGIOSGA018170, BGIOSGA018248, BGIOSGA018301, BGIOSGA018307, BGIOSGA018498, BGIOSGA018513, BGIOSGA018537, BGIOSGA018648, BGIOSGA018719, BGIOSGA018725, BGIOSGA018793, BGIOSGA018825, BGIOSGA018898, BGIOSGA018909, BGIOSGA018972, BGIOSGA018973, BGIOSGA019250, BGIOSGA019284, BGIOSGA019432, BGIOSGA019519, BGIOSGA019582, BGIOSGA019609, BGIOSGA019625, BGIOSGA019839, BGIOSGA019844, BGIOSGA019854, BGIOSGA019869, BGIOSGA019876, BGIOSGA019942, BGIOSGA019953, BGIOSGA020022, BGIOSGA020098, BGIOSGA020101, BGIOSGA020106, BGIOSGA020135, BGIOSGA020188, BGIOSGA020201, BGIOSGA020250, BGIOSGA020259, BGIOSGA020314, BGIOSGA020327, BGIOSGA020330, BGIOSGA020342, BGIOSGA020343, BGIOSGA020345, BGIOSGA020357, BGIOSGA020371, BGIOSGA020439, BGIOSGA020457, BGIOSGA020499, BGIOSGA020506, BGIOSGA020574, BGIOSGA020587, BGIOSGA020633, BGIOSGA020682, BGIOSGA020715, BGIOSGA020717, BGIOSGA020719, BGIOSGA020721, BGIOSGA020726, BGIOSGA020778, BGIOSGA020832, BGIOSGA020843, BGIOSGA020885, BGIOSGA020897, BGIOSGA020921, BGIOSGA021008, BGIOSGA021009, BGIOSGA021011, BGIOSGA021074, BGIOSGA021249, BGIOSGA021287, BGIOSGA021322, BGIOSGA021489, BGIOSGA021618, BGIOSGA021621, BGIOSGA021690, BGIOSGA021691, BGIOSGA021692, BGIOSGA021704, BGIOSGA021739, BGIOSGA021761, BGIOSGA021834, BGIOSGA021835, BGIOSGA021881, BGIOSGA021907, BGIOSGA021950, BGIOSGA021999, BGIOSGA022007, BGIOSGA022020, BGIOSGA022060, BGIOSGA022107, BGIOSGA022113, BGIOSGA022116, BGIOSGA022171, BGIOSGA022246, BGIOSGA022260, BGIOSGA022277, BGIOSGA022295, BGIOSGA022338, BGIOSGA022383, BGIOSGA022410, BGIOSGA022413, BGIOSGA022438, BGIOSGA022468, BGIOSGA022543, BGIOSGA022586, BGIOSGA022592, BGIOSGA022643, BGIOSGA022654, BGIOSGA022671, BGIOSGA022807, BGIOSGA022834, BGIOSGA022844, BGIOSGA022845, BGIOSGA022914, BGIOSGA023029, BGIOSGA023093, BGIOSGA023222, BGIOSGA023223, BGIOSGA023247, BGIOSGA023288, BGIOSGA023383, BGIOSGA023413, BGIOSGA023429, BGIOSGA023460, BGIOSGA023490, BGIOSGA023558, BGIOSGA023663, BGIOSGA023694, BGIOSGA023742, BGIOSGA023771, BGIOSGA023784, BGIOSGA023841, BGIOSGA023890, BGIOSGA023939, BGIOSGA023978, BGIOSGA023981, BGIOSGA024094, BGIOSGA024144, BGIOSGA024145, BGIOSGA024185, BGIOSGA024237, BGIOSGA024247, BGIOSGA024301, BGIOSGA024357, BGIOSGA024358, BGIOSGA024410, BGIOSGA024424, BGIOSGA024435, BGIOSGA024503, BGIOSGA024525, BGIOSGA024526, BGIOSGA024540, BGIOSGA024576, BGIOSGA024606, BGIOSGA024622, BGIOSGA024623, BGIOSGA024630, BGIOSGA024666, BGIOSGA024712, BGIOSGA024719, BGIOSGA024728, BGIOSGA024747, BGIOSGA024779, BGIOSGA024863, BGIOSGA024963, BGIOSGA024984, BGIOSGA024996, BGIOSGA025001, BGIOSGA025004, BGIOSGA025123, BGIOSGA025137, BGIOSGA025169, BGIOSGA025300, BGIOSGA025301, BGIOSGA025304, BGIOSGA025315, BGIOSGA025337, BGIOSGA025344, BGIOSGA025365, BGIOSGA025436, BGIOSGA025439, BGIOSGA025441, BGIOSGA025442, BGIOSGA025476, BGIOSGA025495, BGIOSGA025520, BGIOSGA025615, BGIOSGA025656, BGIOSGA025736, BGIOSGA025741, BGIOSGA025745, BGIOSGA025827, BGIOSGA025896, BGIOSGA025962, BGIOSGA025978, BGIOSGA026004, BGIOSGA026095, BGIOSGA026103, BGIOSGA026125, BGIOSGA026138, BGIOSGA026140, BGIOSGA026147, BGIOSGA026230, BGIOSGA026237, BGIOSGA026421, BGIOSGA026428, BGIOSGA026434, BGIOSGA026439, BGIOSGA026444, BGIOSGA026448, BGIOSGA026514, BGIOSGA026515, BGIOSGA026526, BGIOSGA026590, BGIOSGA026598, BGIOSGA026621, BGIOSGA026622, BGIOSGA026650, BGIOSGA026705, BGIOSGA026721, BGIOSGA026777, BGIOSGA026799, BGIOSGA026831, BGIOSGA026834, BGIOSGA026840, BGIOSGA026849, BGIOSGA026896, BGIOSGA026914, BGIOSGA026917, BGIOSGA026918, BGIOSGA026944, BGIOSGA027059, BGIOSGA027135, BGIOSGA027136, BGIOSGA027143, BGIOSGA027197, BGIOSGA027368, BGIOSGA027374, BGIOSGA027401, BGIOSGA027606, BGIOSGA027623, BGIOSGA027626, BGIOSGA027639, BGIOSGA027681, BGIOSGA027739, BGIOSGA027742, BGIOSGA027858, BGIOSGA027930, BGIOSGA027932, BGIOSGA027951, BGIOSGA027967, BGIOSGA028033, BGIOSGA028067, BGIOSGA028079, BGIOSGA028103, BGIOSGA028120, BGIOSGA028122, BGIOSGA028277, BGIOSGA028425, BGIOSGA028475, BGIOSGA028498, BGIOSGA028635, BGIOSGA028637, BGIOSGA028654, BGIOSGA028695, BGIOSGA028718, BGIOSGA028747, BGIOSGA028797, BGIOSGA028821, BGIOSGA028862, BGIOSGA028941, BGIOSGA028967, BGIOSGA028970, BGIOSGA028986, BGIOSGA029043, BGIOSGA029084, BGIOSGA029108, BGIOSGA029169, BGIOSGA029191, BGIOSGA029200, BGIOSGA029201, BGIOSGA029292, BGIOSGA029359, BGIOSGA029371, BGIOSGA029401, BGIOSGA029402, BGIOSGA029426, BGIOSGA029477, BGIOSGA029486, BGIOSGA029533, BGIOSGA029545, BGIOSGA029549, BGIOSGA029619, BGIOSGA029624, BGIOSGA029634, BGIOSGA029643, BGIOSGA029652, BGIOSGA029686, BGIOSGA029748, BGIOSGA029755, BGIOSGA029789, BGIOSGA029796, BGIOSGA029866, BGIOSGA029883, BGIOSGA029888, BGIOSGA029897, BGIOSGA029990, BGIOSGA030039, BGIOSGA030051, BGIOSGA030128, BGIOSGA030146, BGIOSGA030366, BGIOSGA030440, BGIOSGA030488, BGIOSGA030517, BGIOSGA030542, BGIOSGA030593, BGIOSGA030594, BGIOSGA030630, BGIOSGA030649, BGIOSGA030701, BGIOSGA030715, BGIOSGA030796, BGIOSGA030829, BGIOSGA030831, BGIOSGA030864, BGIOSGA030958, BGIOSGA031013, BGIOSGA031047, BGIOSGA031048, BGIOSGA031086, BGIOSGA031111, BGIOSGA031144, BGIOSGA031184, BGIOSGA031231, BGIOSGA031233, BGIOSGA031237, BGIOSGA031238, BGIOSGA031282, BGIOSGA031283, BGIOSGA031285, BGIOSGA031313, BGIOSGA031328, BGIOSGA031340, BGIOSGA031382, BGIOSGA031387, BGIOSGA031437, BGIOSGA031438, BGIOSGA031454, BGIOSGA031502, BGIOSGA031524, BGIOSGA031527, BGIOSGA031535, BGIOSGA031565, BGIOSGA031600, BGIOSGA031623, BGIOSGA031740, BGIOSGA031968, BGIOSGA032028, BGIOSGA032036, BGIOSGA032138, BGIOSGA032204, BGIOSGA032416, BGIOSGA032502, BGIOSGA032680, BGIOSGA032683, BGIOSGA032704, BGIOSGA032938, BGIOSGA033011, BGIOSGA033103, BGIOSGA033127, BGIOSGA033142, BGIOSGA033194, BGIOSGA033204, BGIOSGA033233, BGIOSGA033248, BGIOSGA033350, BGIOSGA033386, BGIOSGA033388, BGIOSGA033404, BGIOSGA033410, BGIOSGA033417, BGIOSGA033481, BGIOSGA033493, BGIOSGA033501, BGIOSGA033502, BGIOSGA033582, BGIOSGA033656, BGIOSGA033679, BGIOSGA033719, BGIOSGA033817, BGIOSGA033832, BGIOSGA033916, BGIOSGA034012, BGIOSGA034046, BGIOSGA034140, BGIOSGA034146, BGIOSGA034193, BGIOSGA034288, BGIOSGA034309, BGIOSGA034423, BGIOSGA034480, BGIOSGA034541, BGIOSGA034546, BGIOSGA034556, BGIOSGA034557, BGIOSGA034612, BGIOSGA034775, BGIOSGA034955, BGIOSGA035014, BGIOSGA035021, BGIOSGA035065, BGIOSGA035213, BGIOSGA035271, BGIOSGA035288, BGIOSGA035341, BGIOSGA035391, BGIOSGA035799, BGIOSGA035823, BGIOSGA035868, BGIOSGA035890, BGIOSGA035896, BGIOSGA035923, BGIOSGA036014, BGIOSGA036024, BGIOSGA036025, BGIOSGA036047, BGIOSGA036093, BGIOSGA036179, BGIOSGA036192, BGIOSGA036199, BGIOSGA036248, BGIOSGA036259, BGIOSGA036344, BGIOSGA036353, BGIOSGA036456, BGIOSGA036517, BGIOSGA036554, BGIOSGA036617, BGIOSGA036660, BGIOSGA036715, BGIOSGA036798, BGIOSGA036813, BGIOSGA036962, BGIOSGA036963, BGIOSGA037005, BGIOSGA037059, BGIOSGA037107, BGIOSGA037120, BGIOSGA037150, BGIOSGA037151, BGIOSGA037153, BGIOSGA037196, BGIOSGA037257, BGIOSGA037260, BGIOSGA037341, BGIOSGA037342, BGIOSGA037430, BGIOSGA037447, BGIOSGA037500, BGIOSGA037504, BGIOSGA037531, BGIOSGA037580, BGIOSGA037664, BGIOSGA037738, BGIOSGA037758, BGIOSGA037772, BGIOSGA037787, BGIOSGA037804, BGIOSGA037828, BGIOSGA037844, BGIOSGA037874, BGIOSGA037886, BGIOSGA037887, BGIOSGA038038, BGIOSGA038099, BGIOSGA038154, BGIOSGA038561, BGIOSGA038718, BGIOSGA040160, BGIOSGA040443, BGIOSGA040463, BGIOSGA040468, BGIOSGA040489, BGIOSGA040585, BGIOSGA040592, BZR1, CESA1, CESA2, CESA4, CESA9, CHI, CHS1, COI1A, COI2, CSLD1, CSLD2, CSLD5, CYN, CYP707A5, CYP707A7, GAPC, GATA18, GATA19, GDCSH, GL1-11, GL1-9, GLO1, GLO3, GLO5, GSH1-1, GT2, GT3, GT4, GT6, HMG1, IAA13, IAA4, IAA5, ILI1, ILL1, IPK2, ITPK1, ITPK2, ITPK3, ITPK4, ITPK6, KSL4, OsI_006296, OsI_021017, OsI_032456, OsI_10887, OsI_11009, OsI_17065, OsI_25032, OsI_28220, OsI_35550, PDC1, PDC2, PP2A1, PP2A4, SLR1, TI11D, TIFY10B, TIFY10C, TIFY11A, TIFY11C, TIFY11E, TIFY5, TIFY6A, TIFY9, WAXY, WRKY24, WRKY45-2, WRKY62, WRKY71, WRKY76, ZB8
Oryza sativa Japonica Group genes: CPK13, CPK5, RBOHE, RBOHF